485880.11 (emmamglass/ProbioticsAndWomensHealth): Toluene degradation
Organism: Pseudomonas kurunegalensis
13 reactions and 20 genes.
The model file names no subsystems; reactions are grouped by the subsystem or pathway that their identifiers have in BiGG, VMH, KEGG or MetaCyc, so a group may be only a fragment of its pathway.
Gene identifiers with a prefix, such as llu:AKJ09_01258, appear to be sequence matches in KEGG and can belong to other species.

reaction | equation | compartment | EC | gene rule | PMID
Dienelactone Hydrolase | 2-Chloro-5-methyl-cis-dienelactone + H2O ⇌ 2-Chloro-5-methylmaleylacetate + H+ | cytosol | 3.1.1.45 | llu:AKJ09_01258 or nvn:NVIE_024180 or srub:C2R22_03425 or xba:C7S18_18470 or ppsl:BJP27_00980 or daa:AKL17_3824 | -
Dienelactone Hydrolase | 3-Chloro-2-methylmaleylacetate + H+ → 3-Chloro-2-methyldienelactone + H2O | cytosol | 3.1.1.45 | llu:AKJ09_01258 or nvn:NVIE_024180 or srub:C2R22_03425 or xba:C7S18_18470 or ppsl:BJP27_00980 or daa:AKL17_3824 | -
Toluene,NADPH:oxogen oxidoreductase (2-hydroxylating) | Toluol + NADPH + O2 + H+ → o-Cresol + H2O + NADP | cytosol | 1.14.13.7 | ppg:PputGB1_3306 or ppg:PputGB1_3310 or ppg:PputGB1_3311 or ppg:PputGB1_3307 or ppg:PputGB1_3308 or ppg:PputGB1_3309 | -
o-Cresol,NADPH:oxogen oxidoreductase (2-hydroxylating) | NADPH + O2 + H+ + o-Cresol → 3-Methylcatechol + H2O + NADP | cytosol | 1.14.13.7 | ppg:PputGB1_3306 or ppg:PputGB1_3310 or ppg:PputGB1_3311 or ppg:PputGB1_3307 or ppg:PputGB1_3308 or ppg:PputGB1_3309 | -
4-Methylmuconolactone lyase (decyclizing) | 4-Methylmuconolactone → H+ + 3-Methyl-cis,cis-muconate | cytosol | 5.5.1.1, 5.5.1.7 | ppg:PputGB1_2204 | -
muconate cycloisomerase | 3-Methyl-cis,cis-muconate + H+ ⇌ 3-Methylmuconolactone | cytosol | 5.5.1.1 | ppg:PputGB1_2204 | -
3-hydroxybenzaldehyde:NAD+ oxidoreductase | 3-Hydroxybenzaldehyde + H2O + NAD ⇌ 3-Hydroxybenzoate + NADH + 2 H+ | cytosol | 1.2.1.28, 1.2.1.64 | ppg:PputGB1_3244 | -
4-cresol:acceptor oxidoreductase (methyl-hydroxylating) | p-Cresol + H2O + 4 Oxidizedferredoxin ⇌ 4 H+ + p-Hydroxybenzaldehyde + 4 Reducedferredoxin | cytosol | 1.17.99.1 | psos:POS17_3788 or pput:L483_22010 or pput:L483_22020 | -
4-hydroxybenzaldehyde:NAD+ oxidoreductase | p-Hydroxybenzaldehyde + H2O + NAD ⇌ NADH + 2 H+ + 4-Hydroxybenzoate | cytosol | 1.2.1.28, 1.2.1.64 | ppg:PputGB1_3244 | -
4-Hydroxybenzaldehyde:NADP+ oxidoreductase | H2O + NADP + p-Hydroxybenzaldehyde ⇌ NADPH + 2 H+ + 4-Hydroxybenzoate | cytosol | 1.2.1.7 | pput:L483_22005 | -
4-Methylcatechol:oxygen 1,2-oxidoreductase(decyclizing) | 4-Methylcatechol + O2 → 3-Methyl-cis,cis-muconate + 2 H+ | cytosol | 1.13.11.1 | pput:L483_19275 | -
Aromatic Alcohol:Nad+ Oxidoreductase | Phenylcarbinol + NAD ⇌ NADH + H+ + Benzaldehyde | cytosol | 1.1.1.90 | ppg:PputGB1_3245 | -
Benzaldehyde:NAD+ oxidoreductase | Benzaldehyde + H2O + NAD ⇌ NADH + 2 H+ + Benzoate | cytosol | 1.2.1.28, 1.2.1.29 | ppg:PputGB1_3244 | -

Genes: llu:AKJ09_01258, nvn:NVIE_024180, srub:C2R22_03425, xba:C7S18_18470, ppsl:BJP27_00980, daa:AKL17_3824, ppg:PputGB1_3306, ppg:PputGB1_3310, ppg:PputGB1_3311, ppg:PputGB1_3307, ppg:PputGB1_3308, ppg:PputGB1_3309, ppg:PputGB1_2204, ppg:PputGB1_3244, psos:POS17_3788, pput:L483_22010, pput:L483_22020, pput:L483_19275, ppg:PputGB1_3245, pput:L483_22005